guanosine deoxyribonucleotides de novo biosynthesis I in Paragemmobacter aquarius
Subsystem of Gemmobacter-aquarius (paromita98/RECONSTRUCTION-OF-GENOME-SCALE-METABOLIC-MODEL), a genome-scale metabolic model of Paragemmobacter aquarius. It holds 17 reactions and 1 gene.

1. ATP:2'-deoxy-5-hydroxymethylcytidine-5'-diphosphate phosphotransferase (rxn00107_c0), EC 2.7.4.6
   ATP + 2'-Deoxy-5-hydroxymethylcytidine-5'-diphosphate <=> ADP + 2'-Deoxy-5-hydroxymethylcytidine-5'-triphosphate  (cytosol)
   Genes: NZ_CP028918_1_1861763_1861344
   KEGG R00139; MetaNetX MNXR106405

2. ATP:UDP phosphotransferase (rxn00117_c0), EC 2.7.4.6
   ATP + UDP <=> ADP + UTP  (cytosol)
   Genes: NZ_CP028918_1_1861763_1861344
   KEGG R00156; MetaNetX MNXR101935

3. ATP:GDP phosphotransferase (rxn00237_c0), EC 2.7.4.6
   ATP + GDP <=> ADP + GTP  (cytosol)
   Genes: NZ_CP028918_1_1861763_1861344
   KEGG R00330; MetaNetX MNXR96119

4. ATP:nucleoside-diphosphate phosphotransferase (rxn00238_c0), EC 2.7.4.6
   ATP + NDP <=> ADP + NTP  (cytosol)
   Genes: NZ_CP028918_1_1861763_1861344
   KEGG R00331; MetaNetX MNXR106478

5. ATP:CDP phosphotransferase (rxn00409_c0), EC 2.7.4.6
   ATP + CDP <=> ADP + CTP  (cytosol)
   Genes: NZ_CP028918_1_1861763_1861344
   KEGG R00570; MetaNetX MNXR101936

6. ATP:IDP phosphotransferase (rxn00515_c0), EC 2.7.4.6
   ATP + IDP <=> ADP + ITP  (cytosol)
   Genes: NZ_CP028918_1_1861763_1861344
   KEGG R00722; MetaNetX MNXR101941

7. ATP:dTDP phosphotransferase (rxn01512_c0), EC 2.7.4.6
   ATP + dTDP <=> ADP + TTP  (cytosol)
   Genes: NZ_CP028918_1_1861763_1861344
   KEGG R02093; MetaNetX MNXR101937

8. ATP:dIDP phosphotransferase (rxn02517_c0), EC 2.7.4.6
   ATP + dIDP <=> ADP + dITP  (cytosol)
   Genes: NZ_CP028918_1_1861763_1861344
   KEGG R03530; MetaNetX MNXR101934

9. ATP:dADP phosphotransferase (rxn00839_c0), EC 2.7.4.6
   ATP + dADP <=> ADP + dATP  (cytosol)
   Genes: NZ_CP028918_1_1861763_1861344
   KEGG R01137; MetaNetX MNXR101940

10. ATP:dGDP phosphotransferase (rxn01353_c0), EC 2.7.4.6
   ATP + dGDP <=> ADP + dGTP  (cytosol)
   Genes: NZ_CP028918_1_1861763_1861344
   KEGG R01857; MetaNetX MNXR96118

11. ATP:dCDP phosphotransferase (rxn01673_c0), EC 2.7.4.6
   ATP + dCDP <=> ADP + dCTP  (cytosol)
   Genes: NZ_CP028918_1_1861763_1861344
   KEGG R02326; MetaNetX MNXR101939

12. ATP:dUDP phosphotransferase (rxn01678_c0), EC 2.7.4.6
   ATP + dUDP <=> ADP + dUTP  (cytosol)
   Genes: NZ_CP028918_1_1861763_1861344
   KEGG R02331; MetaNetX MNXR101938

13. 2'-Deoxyadenosine 5'-diphosphate:oxidized-thioredoxin 2'-oxidoreductase (rxn05231_c0), EC 1.17.4.1
   ADP + trdrd => H2O + dADP + trdox  (cytosol)
   KEGG R02017; MetaNetX MNXR104060

14. 2'-Deoxyribonucleoside diphosphate:oxidized-thioredoxin 2'-oxidoreductase (rxn06641_c0), EC 1.17.4.1
   H2O + trdox + 2'-Deoxyribonucleoside diphosphate <=> trdrd + Ribonucleoside diphosphate  (cytosol)
   KEGG R04294; MetaNetX MNXR108790

15. 2'-Deoxyguanosine 5'-diphosphate:oxidized-thioredoxin 2'-oxidoreductase (rxn05233_c0), EC 1.17.4.1
   GDP + trdrd => H2O + dGDP + trdox  (cytosol)
   KEGG R02019; MetaNetX MNXR104062

16. 2'-Deoxyuridine 5'-diphosphate:oxidized-thioredoxin 2'-oxidoreductase (rxn06075_c0), EC 1.17.4.1
   UDP + trdrd => H2O + dUDP + trdox  (cytosol)
   KEGG R02018; MetaNetX MNXR104066

17. 2'-Deoxycytidine diphosphate:oxidized-thioredoxin 2'-oxidoreductase (rxn06076_c0), EC 1.17.4.1
   CDP + trdrd => H2O + dCDP + trdox  (cytosol)
   KEGG R02024; MetaNetX MNXR104064